EMBL GEMs Crenobacter luteus CN10: Lysine metabolism
Organism: Crenobacter luteus CN10
8 reactions and 6 genes.
The model file names no subsystems; reactions are grouped by the subsystem or pathway that their identifiers have in BiGG, VMH, KEGG or MetaCyc, so a group may be only a fragment of its pathway.

- 2-Oxoglutarate + D-Lysine <-> D-Glutamate + 6-Amino-2-oxohexanoate in the cytosol. D Lysine2 oxoglutarate aminotransferase, encoded by WP_066614952.1.
- Pyruvate + D-Lysine <-> D-Alanine + 6-Amino-2-oxohexanoate in the cytosol. D Lysinepyruvate aminotransferase, encoded by WP_066614952.1.
- L-Lysine + O2 -> CO2 + H+ + H2O + 5-Aminopentanamide in the cytosol. Lysine oxygenase (EC 1.13.12.2), no gene assigned.
- H2O + 5-Aminopentanamide -> 5-Aminopentanoate + Ammonia in the cytosol. APENTAMAH (EC 3.5.1.30), no gene assigned.
- 2-Oxoglutarate + 5-Aminopentanoate <-> L-Glutamate + 5-Oxopentanoate in the cytosol. 5-aminopentanoate:2-oxoglutarate aminotransferase (EC 2.6.1.48), encoded by WP_066609765.1.
- H2O + NAD+ + 5-Oxopentanoate -> 2 H+ + NADH + Glutarate in the cytosol. Glutarate-semialdehyde:NAD+ oxidoreductase (EC 1.2.1.20), encoded by WP_066611801.1 or WP_066614078.1.
- ATP + CoA + Glutarate -> ADP + Phosphate + Glutaryl-CoA in the cytosol. Glutaryl-CoA synthetase (EC 6.2.1.6), encoded by WP_066612644.1.
- FAD + H+ + Glutaryl-CoA -> Crotonoyl-CoA + CO2 + FADH2 in the cytosol. Glutaryl-CoA dehydrogenase (citosol) (EC 1.3.99.7), encoded by WP_066613609.1.

Genes: WP_066609765.1, WP_066614952.1, WP_066612644.1, WP_066613609.1, WP_066611801.1, WP_066614078.1